A KEGG organism pathway
Organism: Chryseolinea soli (Prokaryotes > Bacteria > Bacteroidota > Chryseolinea)
Projected from a reference pathway through KEGG orthologs, so not all of it need apply to this organism.

[Genes]
  D4L85_11255: undecaprenyl/decaprenyl-phosphate alpha-N-acetylglucosaminyl 1-phosphate transferase [K02851; EC 2.7.8.33, 2.7.8.35]
  D4L85_31200: hypothetical protein [K12582; EC 2.4.1.325]
  D4L85_22095: hypothetical protein [K12582; EC 2.4.1.325]
  D4L85_14385: hypothetical protein [K19294]
  D4L85_17995: MBOAT family protein [K19294]
  D4L85_22125: MBOAT family protein [K19294]
  D4L85_22405: MBOAT family protein [K19294]
  D4L85_22380: glycosyltransferase family 2 protein [K11936; EC 2.4.1.-]
  D4L85_20880: serine acetyltransferase [K00640; EC 2.3.1.30]

The pathway described above: Exopolysaccharide biosynthesis - Chryseolinea soli
KEGG pathway chk00543
Class: Metabolism > Glycan biosynthesis and metabolism
